MapMan bin: DNA damage response > DNA damage sensing and signalling > ATM pathway > MRN damage sensor complex > component NBS1
Species: Arabidopsis thaliana
Database: MapMan bin assignment (MapMan store resource 532)
Identifier: 14.1.1.1.3
Parent bin: DNA damage response > DNA damage sensing and signalling > ATM pathway > MRN damage sensor complex

Genes assigned to this bin (1):
- NBS1 (nijmegen breakage syndrome 1)
